1-deoxy-D-xylulose 5-phosphate biosynthesis in Stappia sediminis

Class: Metabolic intermediate biosynthesis. Proteins placed by automatic annotation (unreviewed entries).

Sub-pathway: 1-deoxy-D-xylulose 5-phosphate from D-glyceraldehyde 3-phosphate and pyruvate
Step 1 of 1: 1-deoxy-D-xylulose-5-phosphate synthase (EC 2.2.1.7). Genes: dxs (GR183_13945, A0A7X3LVQ6)
  D-glyceraldehyde 3-phosphate + pyruvate + H(+) = 1-deoxy-D-xylulose 5-phosphate + CO2 [RHEA:12605]
